Translation factors in Rhodocyclaceae bacterium Thauera-like

Genome GCA_002863805.1 (Betaproteobacteria); 10 of 21 orthologous groups present.

- TufA, Translation elongation factor EF-Tu, a GTPase (COG0050): B4966_02165 (AUL99111.1, 396 aa), B4966_02230 (AUL99123.1, 396 aa)
- Pth, Peptidyl-tRNA hydrolase (COG0193; EC 3.1.1.29): B4966_02775 (AUL99224.1, 212 aa)
- PrfA, Protein chain release factor RF1 (COG0216): B4966_12520 (AUM00889.1, 359 aa)
- Efp, Translation elongation factor P (EF-P)/translation initiation factor 5A (eIF-5A) (COG0231): B4966_00070 (AUL98741.1, 185 aa)
- Tsf, Translation elongation factor EF-Ts (COG0264): B4966_07790 (AUM00072.1, 297 aa)
- InfC, Translation initiation factor IF-3 (COG0290): B4966_09940 (AUM00454.1, 174 aa)
- InfA, Translation initiation factor IF-1 (COG0361): B4966_02345 (AUL99145.1, 72 aa)
- FusA, Translation elongation factor EF-G, a GTPase (COG0480): B4966_02225 (AUL99122.1, 699 aa), B4966_03645 (AUL99365.1, 683 aa)
- InfB, Translation initiation factor IF-2, a GTPase (COG0532): B4966_05670 (AUL99708.1, 940 aa)
- PrfC, Peptide chain release factor RF-3 (COG4108): B4966_00035 (AUL98735.1, 537 aa)
Not found in this genome: SUI1 (COG0023), SUI2 (COG1093), GCD2 (COG1184), PrfB (COG1186), eRF1 (COG1503), GCD7 (COG1601), TIF6 (COG1976), EFB1 (COG2092), SelB (COG3276), TEF1 (COG5256), GCD11 (COG5257)
